Organism: Chenopodium quinoa
Source: MapMan bin assignment (MapMan store resource 546)

Genes assigned to this bin (4):
aur62001152-ra, aur62001153-ra, aur62016523-ra, aur62016524-ra

MapMan bin: Redox homeostasis > reactive carbonyl scavenging > oxylipin carbonyl degradation > plastidial oxoene reductase (ceQORH)
Identifier: 10.7.1.1
Parent bin: Redox homeostasis > reactive carbonyl scavenging > oxylipin carbonyl degradation
